S-adenosyl-L-methionine biosynthesis in Pseudomonas jessenii

Class: Amino-acid biosynthesis. Proteins placed by automatic annotation (unreviewed entries).

Sub-pathway: S-adenosyl-L-methionine from L-methionine
Step 1 of 1: methionine adenosyltransferase (EC 2.5.1.6). Genes: metK (SAMN04490187_0524, A0A231GB31), metK (FHG55_20075, A0A5C4KWV6)
  L-methionine + ATP + H2O = S-adenosyl-L-methionine + phosphate + diphosphate [RHEA:21080]
